Zeatin biosynthesis - Solanum lycopersicum (tomato)
KEGG pathway sly00908
Organism: Solanum lycopersicum (tomato) (Eukaryotes > Plants > Eudicots > Nightshade family)
Projected from a reference pathway through KEGG orthologs, so not all of it need apply to this organism.
Class: Metabolism > Metabolism of terpenoids and polyketides

Zeatin is a member of the cytokinin family, a class of phytohormones involved in various processes of growth and development in plants. Most abundant cytokinins are adenine-type, where the N6 position of adenine is substituted with an isoprenoid, such as in zeatin, or an aromatic side chain, such as in kinetin. Zeatin can be synthesized in two different pathways: the tRNA pathway and the AMP pathway. In the tRNA pathway zeatin is a recycled product of isopentenylated tRNAs. In the AMP pathway zeatin is synthesized from an isopentenyl donor, dimethylallyl diphosphate (DMAPP), and AMP, ADP, or ATP by isopentenyltransferases. After synthesis cytokinins can be glucosylated.

Reactions:
Dimethylallyl diphosphate + tRNA => tRNA containing 6-isopentenyladenosine. Dimethylallyl diphosphate + tRNA adenine <=> Diphosphate + tRNA containing 6-isopentenyladenosine (R01122, EC 2.5.1.75). Catalysed by tRNA dimethylallyltransferase: 101258827, IPT5 (100874544).
UDP-glucose + cis-Zeatin => O-beta-D-Glucopyranosyl-cis-zeatin + UDP. UDP-glucose + cis-Zeatin <=> UDP + O-beta-D-Glucopyranosyl-cis-zeatin (R07260, EC 2.4.1.215). Catalysed by cis-zeatin O-glucosyltransferase: 101259234, 101248187, 101263600, 101252238, 101253738, 101244725, 101246295, 101247108, 101247699, 101248301, 101249176, 101251633, 101254400, GAME17 (101254402), 101256765, 101258941, 101261904, 101262709, 101263012, 101263304, 101265026, 101265039, 101265706, 101268254, 101268547, 104648079.
Dimethylallyl diphosphate + AMP => N6-(delta2-Isopentenyl)-adenosine 5'-monophosphate. Dimethylallyl diphosphate + AMP <=> Diphosphate + N6-(delta2-Isopentenyl)-adenosine 5'-monophosphate (R04038, EC 2.5.1.27). Catalysed by adenylate dimethylallyltransferase (cytokinin synthase): 104644794, 101246596, 101251547, IPT1 (100874541), 101245611, 101246020, 101246496, 101264142, 101265353, 112940273, 109118913, 101245726, 112940274, 112940065, 112940050, 101252651, 101265049, 101265662, IPT2 (100874542), IPT4 (100874543), IPT3 (101259193).
N6-(delta2-Isopentenyl)-adenosine 5'-monophosphate => trans-Zeatin riboside monophosphate. N6-(delta2-Isopentenyl)-adenosine 5'-monophosphate + [Reduced NADPH---hemoprotein reductase] + Oxygen <=> trans-Zeatin riboside monophosphate + [Oxidized NADPH---hemoprotein reductase] + H2O (R08055). Catalysed by cytokinin trans-hydroxylase: CYP735A2 (101055578), CYP735A1 (101055577).
Dihydrozeatin + UDP-glucose => UDP + Dihydrozeatin-O-glucoside. Dihydrozeatin + UDP-glucose <=> Dihydrozeatin-O-glucoside + UDP (R08076, EC 2.4.1.-). Catalysed by UDP-glucosyltransferase 73C: 101267366, 101257246, UGT73C4 (101261181), 101244676, 101254417, 101260441, 101261675.
N6-(Delta2-Isopentenyl)-adenine => 3-Methyl-2-butenal + Adenine. N6-(Delta2-Isopentenyl)-adenine + H2O + Acceptor <=> Adenine + 3-Methyl-2-butenal + Reduced acceptor (R05708, EC 1.5.99.12). Catalysed by cytokinin dehydrogenase: CKX1 (101055598), 101266491, 101055579, CKX7 (100874536), 101255039, CKX4 (101055612), CKX5 (100874535), CKX2 (100874537), CKX3 (101244307).
Dimethylallyl diphosphate + ATP => Isopentenyladenosine-5'-triphosphate. Dimethylallyl diphosphate + ATP <=> Isopentenyladenosine-5'-triphosphate + Diphosphate (R08051, EC 2.5.1.112). Catalysed by adenylate dimethylallyltransferase (cytokinin synthase): 104644794, 101246596, 101251547, IPT1, 101245611, 101246020, 101246496, 101264142, 101265353, 112940273, 109118913, 101245726, 112940274, 112940065, 112940050, 101252651, 101265049, 101265662, IPT2, IPT4, IPT3.
Isopentenyladenosine-5'-triphosphate => trans-Zeatin riboside triphosphate. Isopentenyladenosine-5'-triphosphate + [Reduced NADPH---hemoprotein reductase] + Oxygen <=> trans-Zeatin riboside triphosphate + [Oxidized NADPH---hemoprotein reductase] + H2O (R08053). Catalysed by cytokinin trans-hydroxylase: CYP735A2, CYP735A1.
Isopentenyladenosine-5'-diphosphate => trans-Zeatin riboside diphosphate. Isopentenyladenosine-5'-diphosphate + [Reduced NADPH---hemoprotein reductase] + Oxygen <=> trans-Zeatin riboside diphosphate + [Oxidized NADPH---hemoprotein reductase] + H2O (R08054). Catalysed by cytokinin trans-hydroxylase: CYP735A2, CYP735A1.
Dimethylallyl diphosphate + ADP => Isopentenyladenosine-5'-diphosphate. Dimethylallyl diphosphate + ADP <=> Isopentenyladenosine-5'-diphosphate + Diphosphate (R08052, EC 2.5.1.112). Catalysed by adenylate dimethylallyltransferase (cytokinin synthase): 104644794, 101246596, 101251547, IPT1, 101245611, 101246020, 101246496, 101264142, 101265353, 112940273, 109118913, 101245726, 112940274, 112940065, 112940050, 101252651, 101265049, 101265662, IPT2, IPT4, IPT3.
